One subsystem of EMBL GEMs Tranquillimonas alkanivorans DSM 19547, a genome-scale metabolic model of Tranquillimonas alkanivorans DSM 19547: 3 reactions and 3 genes.
The model file names no subsystems; reactions are grouped by the subsystem or pathway that their identifiers have in BiGG, VMH, KEGG or MetaCyc, so a group may be only a fragment of its pathway.

1. Fatty acid  CoA ligase  hexadecanoate, EC 6.2.1.3
   ATP + CoA + Hexadecanoate (n-C16:0) -> AMP + Palmitoyl-CoA (n-C16:0CoA) + Diphosphate  (cytosol)
   Genes: WP_093419761.1 or WP_093422754.1 or WP_093423515.1

2. Fatty acid  CoA ligase  hexadecenoate
   ATP + CoA + Hexadecenoate (n-C16:1) -> AMP + Hexadecenoyl-CoA (n-C16:1CoA) + Diphosphate  (cytosol)
   Genes: WP_093419761.1 or WP_093422754.1 or WP_093423515.1

3. Fatty acid  CoA ligase  octadecenoate
   ATP + CoA + Octadecenoate (n-C18:1) -> AMP + Octadecenoyl-CoA (n-C18:1CoA) + Diphosphate  (cytosol)
   Genes: WP_093419761.1 or WP_093422754.1 or WP_093423515.1

Subsystem: Fatty acid activation